A KEGG organism pathway
Organism: Pantoea alhagi (Prokaryotes > Bacteria > Enterobacteria > Pantoea)
Derived from the reference map by orthology, which does not show that the pathway is active here.

[Reactions]
L-Methionine => S-Adenosyl-L-methionine. Orthophosphate + Diphosphate + S-Adenosyl-L-methionine <=> ATP + L-Methionine + H2O (R00177, EC 2.5.1.6). Catalysed by S-adenosylmethionine synthetase: B1H58_10955.
cis-beta-D-Glucosyl-2-hydroxycinnamate => cis-2-Hydroxycinnamate. cis-beta-D-Glucosyl-2-hydroxycinnamate + H2O <=> cis-2-Hydroxycinnamate + D-Glucose (R04998, EC 3.2.1.21). Catalysed by beta-glucosidase: B1H58_00675.
3-Dehydroshikimate => 3,5-Dehydroshikimate. 3-Dehydroshikimate + NADP+ <=> 3,5-Dehydroshikimate + NADPH + H+ (R12885, EC 1.1.1.25). Catalysed by shikimate dehydrogenase: B1H58_05480.

The pathway described above: Biosynthesis of various plant secondary metabolites - Pantoea alhagi
KEGG pathway palh00999
Class: Metabolism > Biosynthesis of other secondary metabolites
